A KEGG organism pathway
Organism: Bombus terrestris (buff-tailed bumblebee) (Eukaryotes > Animals > Insects > Hymenoptera)
The steps and any description are KEGG's general ones. This genome's genes are matched to them by orthology.

Interactions and regulation (reference wiring, genes placed by orthology)
* ds binds ft.
* ft indirectly inhibits dachs.
* ft activates 100650924 [EX].
* dachs inhibits wts.
* wts inhibits yki by phosphorylation.
* 100650924 [EX] binds Mer.
* 100650924 [EX] activates hpo.
* Mer binds kibra.
* Mer activates 100651368 [SAV1].
* kibra activates 100651368 [SAV1].
* hpo activates wts and mats by phosphorylation.
* ed binds ed.
* ed binds Arp1/100645887 [ACTB_G1].
* Arp1/100645887 [ACTB_G1] indirectly inhibits wts.
* 100642332 [CSNK1E] activates ft by phosphorylation.
* lft activates ft.
* l(2)gl inhibits aPKC.
* aPKC indirectly activates Rassf.
* Rassf inhibits hpo.
* egr activates wgn.
* wgn indirectly activates bsk.
* bsk indirectly inhibits wts.
* 100643422 [RERE] binds ft.
* app indirectly activates dachs.
* The complex of yki + scalloped induces expression of CycE, Myc, 100650924 [EX], kibra, crb, dally, wg, vn and 100644466 [KRN].
* crb binds crb.
* crb activates 100650924 [EX].
* jub inhibits 100651368 [SAV1] and wts.
* l(2)gl indirectly inhibits yki.
* The complex of hth + yki induces expression of Myc.

Genes
* lft (100643288): LIX1-like protein [K16673]
* ds (100644155): protein dachsous [K16507]
* ft (100651028): cadherin-related tumor suppressor [K16669]
* 100642332: casein kinase I isoform X1 [K08960; EC 2.7.11.1]
* 100643422: arginine-glutamic acid dipeptide repeats protein isoform X1 [K05628]
* app (100651212): probable palmitoyltransferase ZDHHC14 isoform X1 [K16675; EC 2.3.1.225]
* Zyx (100646802): thyroid receptor-interacting protein 6 [K16676]
* dachs (100643333): unconventional myosin-IXb isoform X1 [K16677]
* l(2)gl (100642637): lethal(2) giant larvae protein homolog 1 isoform X1 [K06094]
* aPKC (100643054): atypical protein kinase C isoform X1 [K06069; EC 2.7.11.13]
* Rassf (100650678): uncharacterized protein LOC100650678 [K09851]
* mts (100646859): serine/threonine-protein phosphatase 2A catalytic subunit alpha isoform [K04382; EC 3.1.3.16]
* Pp2A-29B (100650625): serine/threonine-protein phosphatase 2A 65 kDa regulatory subunit A alpha isoform isoform X2 [K03456]
* tws (100645140): protein phosphatase PP2A 55 kDa regulatory subunit isoform X2 [K04354]
* egr (100644732): protein eiger isoform X1 [K16678]
* wgn (100651623): tumor necrosis factor receptor superfamily member wengen isoform X1 [K16679]
* bsk (100631091): stress-activated protein kinase JNK isoform X3 [K04440; EC 2.7.11.24]
* ed (100648077): Down syndrome cell adhesion molecule isoform X1 [K16680]
* Arp1 (100646910): actin-5C [K05692]
* 100645887: actin, clone 403 [K05692]
* crb (100648737): protein crumbs isoform X2 [K16681]
* 105666384: partitioning defective 3 homolog [K04237]
* par-6 (100652232): partitioning defective protein 6 [K06093]
* 100648370: uncharacterized protein LOC100648370 isoform X1 [K06091]
* jub (100644496): LIM domain-containing protein jub [K16682]
* scrib (100644881): protein lap4 isoform X1 [K16175]
* dlg1 (100643982): disks large 1 tumor suppressor protein isoform X1 [K12076]
* Dlg5 (100642798): disks large homolog 5 isoform X1 [K24050]
* 100650924: protein expanded [K16683]
* Mer (100646211): LOW QUALITY PROTEIN: merlin [K16684]
* kibra (100651971): protein kibra isoform X1 [K16685]
* hpo (100651532): serine/threonine-protein kinase 3 isoform X2 [K04412]
* 100651368: scaffold protein salvador isoform X1 [K16686]
* wts (100651439): serine/threonine-protein kinase Warts [K08791; EC 2.7.11.1]
* mats (100644818): LOW QUALITY PROTEIN: MOB kinase activator-like 1 [K06685]
* yki (100651410): transcriptional coactivator YAP1 [K16687]
* 14-3-3zeta (105666160): 14-3-3 protein zeta isoform X1 [K16197]
* 14-3-3epsilon (100646626): 14-3-3 protein epsilon [K06630]
* Mad (100648431): LOW QUALITY PROTEIN: protein mothers against dpp [K04676]
* scalloped (100646289): protein scalloped [K09448]
* hth (100644518): homeobox protein homothorax [K16672]
* CycE (100643771): G1/S-specific cyclin-E1 [K06626]
* Myc (100650167): transcriptional regulator Myc [K04377]
* dally (100650315): division abnormally delayed protein [K02306]
* wg (100650550): protein Wnt-1 [K03209]
* vn (100649387): protein vein [K16690]
* 100644466: uncharacterized protein LOC100644466 isoform X1 [K16691]

The pathway described above: Hippo signaling pathway - fly - Bombus terrestris (buff-tailed bumblebee)
KEGG pathway bter04391
Class: Environmental Information Processing > Signal transduction

Hippo signaling is an evolutionarily conserved signaling pathway that controls organ size during development from flies to humans. The core of the drosophila pathway is a kinase cascade consisting of four proteins including Hippo, Salvador, Warts and Mats. Upon activation by stimuli such as high cell density in cell culture, the Hippo pathway kinase cascade phosphorylates and inhibits the transcriptional co-activator Yorkie, thereby promoting cell apoptosis and restricting organ size overgrowth. When the Hippo pathway is inactivated, Yorkie translocates into the nucleus to bind to transcriptional factors to promote cell growth and proliferation.
